IMP biosynthesis via de novo pathway in Ramphastos sulfuratus

Class: Purine metabolism. Proteins placed by automatic annotation (unreviewed entries).

Sub-pathway: 5-amino-1-(5-phospho-D-ribosyl)imidazole from N(2)-formyl-N(1)-(5-phospho-D-ribosyl)glycinamide
Step 2 of 2: phosphoribosylformylglycinamidine cyclo-ligase (EC 6.3.3.1); phosphoribosylamine--glycine ligase (EC 6.3.4.13); phosphoribosylglycinamide formyltransferase 1 (EC 2.1.2.2). Genes: Gart (RAMSUL_R07622, A0A852CCW8)
  2-formamido-N(1)-(5-O-phospho-beta-D-ribosyl)acetamidine + ATP = 5-amino-1-(5-phospho-beta-D-ribosyl)imidazole + ADP + phosphate + H(+) [RHEA:23032]
  5-phospho-beta-D-ribosylamine + glycine + ATP = N(1)-(5-phospho-beta-D-ribosyl)glycinamide + ADP + phosphate + H(+) [RHEA:17453]
  N(1)-(5-phospho-beta-D-ribosyl)glycinamide + (6R)-10-formyltetrahydrofolate = N(2)-formyl-N(1)-(5-phospho-beta-D-ribosyl)glycinamide + (6S)-5,6,7,8-tetrahydrofolate + H(+) [RHEA:15053]

Sub-pathway: 5-amino-1-(5-phospho-D-ribosyl)imidazole-4-carboxamide from 5-amino-1-(5-phospho-D-ribosyl)imidazole-4-carboxylate
Step 2 of 2: adenylosuccinate lyase (EC 4.3.2.2). Genes: Adsl (RAMSUL_R03043, A0A852CTM0)
  N(6)-(1,2-dicarboxyethyl)-AMP = fumarate + AMP [RHEA:16853]
  (2S)-2-[5-amino-1-(5-phospho-beta-D-ribosyl)imidazole-4-carboxamido]succinate = 5-amino-1-(5-phospho-beta-D-ribosyl)imidazole-4-carboxamide + fumarate [RHEA:23920]

Sub-pathway: IMP from 5-formamido-1-(5-phospho-D-ribosyl)imidazole-4-carboxamide
Step 1 of 1: IMP cyclohydrolase (EC 3.5.4.10); phosphoribosylaminoimidazolecarboxamide formyltransferase (EC 2.1.2.3). Genes: Atic (RAMSUL_R10864, A0A852BTI1)
  IMP + H2O = 5-formamido-1-(5-phospho-D-ribosyl)imidazole-4-carboxamide [RHEA:18445]
  (6R)-10-formyltetrahydrofolate + 5-amino-1-(5-phospho-beta-D-ribosyl)imidazole-4-carboxamide = 5-formamido-1-(5-phospho-D-ribosyl)imidazole-4-carboxamide + (6S)-5,6,7,8-tetrahydrofolate [RHEA:22192]
  10-formyldihydrofolate + 5-amino-1-(5-phospho-beta-D-ribosyl)imidazole-4-carboxamide = 5-formamido-1-(5-phospho-D-ribosyl)imidazole-4-carboxamide + 7,8-dihydrofolate [RHEA:59144]

Not placed at a step:
Other members. Genes: Airc (RAMSUL_R07869, A0A852CD82)
